AGORA2 Acetivibrio ethanolgignens ACET 33324: Cholesterol metabolism
Organism: Acetivibrio ethanolgignens ACET 33324
4 reactions and 4 genes.

reaction | equation | compartment | EC | gene rule | PMID
DMATT: Dimethylallyltranstransferase | Dimethylallyl diphosphate + Isopentenyl diphosphate → Geranyl diphosphate + Diphosphate | cytosol | 2.5.1.1 | ASU35_RS07810 and unknown genes | -
GRTT: Geranyltranstransferase | Geranyl diphosphate + Isopentenyl diphosphate → Farnesyl diphosphate + Diphosphate | cytosol | 2.5.1.10 | unknown genes and ASU35_RS07810 | -
FRTT: Farnesyltranstransferase | Farnesyl diphosphate + Isopentenyl diphosphate → 2-trans,6-trans,10-trans-geranylgeranyl diphosphate(3-) + Diphosphate | cytosol | 2.5.1.29 | ASU35_RS17585 or ASU35_RS15580 | -
FT: Farnesyltranstransferase (Trans, Trans, Cis-Geranylgeranyl Diphosphate-Generating) | Farnesyl diphosphate + Isopentenyl diphosphate → Diphosphate + trans,trans,cis-Geranylgeranyl diphosphate | cytosol | 2.5.1.- | ASU35_RS00375 | -

Genes: ASU35_RS07810, ASU35_RS17585, ASU35_RS15580, ASU35_RS00375